Organism: Secale cereale
Source: MapMan bin assignment (PLAZA 5.0)

Calcium-dependent activator (1):
GWHGASIY003448

Protein kinase (1):
GWHGASIY040207

Calcium-dependent regulatory protein (1):
GWHGASIY013059

MapMan bin: External stimuli response > salinity > SOS (Salt Overly Sensitive) signalling pathway > SOS3-SOS2 signalling
Identifier: 26.6.1.1
Parent bin: External stimuli response > salinity > SOS (Salt Overly Sensitive) signalling pathway
Child terms with annotated genes: External stimuli response > salinity > SOS (Salt Overly Sensitive) signalling pathway > SOS3-SOS2 signalling > calcium-dependent SOS2 activator (SOS3) (1); External stimuli response > salinity > SOS (Salt Overly Sensitive) signalling pathway > SOS3-SOS2 signalling > protein kinase (SOS2) (1); External stimuli response > salinity > SOS (Salt Overly Sensitive) signalling pathway > SOS3-SOS2 signalling > calcium-dependent regulatory protein (SCaBP8/CBL10) (1)
